Lipid IV(A) biosynthesis in Candidatus Symbiobacter mobilis CR

Class: Glycolipid biosynthesis. Proteins placed by automatic annotation (unreviewed entries).

Sub-pathway: lipid IV(A) from (3R)-3-hydroxytetradecanoyl-[acyl-carrier-protein] and UDP-N-acetyl-alpha-D-glucosamine
Step 1 of 6: acyl-[acyl-carrier-protein]--UDP-N-acetylglucosamine O-acyltransferase (EC 2.3.1.129). Genes: lpxA (Cenrod_0025, U5N4H4)
  a (3R)-hydroxyacyl-[ACP] + UDP-N-acetyl-alpha-D-glucosamine = a UDP-3-O-[(3R)-3-hydroxyacyl]-N-acetyl-alpha-D-glucosamine + holo-[ACP] [RHEA:67812]
Step 2 of 6: UDP-3-O-acyl-N-acetylglucosamine deacetylase (EC 3.5.1.108). Genes: lpxC (Cenrod_2278, U5NAN1)
  a UDP-3-O-[(3R)-3-hydroxyacyl]-N-acetyl-alpha-D-glucosamine + H2O = a UDP-3-O-[(3R)-3-hydroxyacyl]-alpha-D-glucosamine + acetate [RHEA:67816]
Step 4 of 6: UDP-2,3-diacylglucosamine diphosphatase (EC 3.6.1.54). Genes: lpxH (Cenrod_0622, U5N5D8)
  UDP-2-N,3-O-bis[(3R)-3-hydroxytetradecanoyl]-alpha-D-glucosamine + H2O = 2-N,3-O-bis[(3R)-3-hydroxytetradecanoyl]-alpha-D-glucosaminyl 1-phosphate + UMP + 2 H(+) [RHEA:25213]
Step 6 of 6: tetraacyldisaccharide 4'-kinase (EC 2.7.1.130). Genes: lpxK (Cenrod_2197, U5NAB5)
  a lipid A disaccharide + ATP = a lipid IVA + ADP + H(+) [RHEA:67840]
